Selenocysteinyl-tRNA(Sec) biosynthesis in Microcella alkalica

Class: Aminoacyl-tRNA biosynthesis. Proteins placed by automatic annotation (unreviewed entries).

Sub-pathway: L-seryl-tRNA(Sec) from L-serine and tRNA(Sec)
Step 1 of 1: serine--tRNA ligase (EC 6.1.1.11). Genes: serS (FHX53_002304, A0A839EEN7)
  tRNA(Sec) + L-serine + ATP = L-seryl-tRNA(Sec) + AMP + diphosphate + H(+) [RHEA:42580]
  tRNA(Ser) + L-serine + ATP = L-seryl-tRNA(Ser) + AMP + diphosphate + H(+) [RHEA:12292]
